Organism: Mycoavidus cysteinexigens B1EB, genome GCF_003966915.1 (Betaproteobacteria); 11 of 25 orthologous groups of one pathway present.

- TssA, Type VI secretion system cap component TssA/VasJ/EvfE, contains ImpA_N domain (COG3515): MCB1EB_RS09710 (WP_045364766.1, 334 aa)
- TssB, Type VI secretion system sheath component TssB/VipA/Hcp2 (COG3516): MCB1EB_RS09705 (WP_045364769.1, 171 aa)
- TssC, Type VI secretion system sheath component TssC/VipB (COG3517): MCB1EB_RS09700 (WP_045366324.1, 498 aa)
- TssD, Type VI secretion system tube protein TssD/Hcp (COG3157): MCB1EB_RS09695 (WP_026921368.1, 162 aa)
- TssE, Type VI secretion system baseplate component TssE (COG3518): MCB1EB_RS09690 (WP_045364772.1, 164 aa)
- TssF, Type VI secretion system baseplate component TssF/VasA (COG3519): MCB1EB_RS09685 (WP_045364774.1, 622 aa)
- TssG, Type VI secretion system baseplate component TssG (COG3520): MCB1EB_RS09680 (WP_045364777.1, 352 aa)
- TssI, Type VI secretion system spike component VgrG/TssI (COG3501): MCB1EB_RS09665 (WP_045364788.1, 662 aa)
- TssK, Type VI secretion system baseplate component TssK/ImpJ/VasE (COG3522): MCB1EB_RS09655 (WP_045364794.1, 444 aa)
- TssL, Type VI secretion system membrane component TssL/VasF/DotU (COG3455): MCB1EB_RS09650 (WP_126354014.1, 432 aa)
- TssM, Type VI secretion system membrane component TssM/ImcF/VasK (COG3523): MCB1EB_RS09645 (WP_052393985.1, 1071 aa)
Not found in this genome: TssJ (COG3521), TssN (COG6047), TssO (COG6048), Fha1 (COG3456), PAAR (COG4104), TagF (COG3913), TagJ (COG4455), TagO (COG6040), Tai4 (COG6045), Tsi6 (COG6042), Tsi6 (COG6043), TsiV (COG6046), Tae4 (COG6044), VasL (COG6041)

Pathway or system: Type VI secretion system.
